Organism: Sciurus vulgaris. Proteins placed by automatic annotation (unreviewed entries).

Member: Delta(14)-sterol reductase (EC 1.3.1.70). Genes: ENSSVLG00005012121.1 (A0A8D2CUH7), ENSSVLG00005011563.1 (A0A8D2JGK8)
  4,4-dimethyl-5alpha-cholesta-8,24-dien-3beta-ol + NADP(+) = 4,4-dimethyl-5alpha-cholesta-8,14,24-trien-3beta-ol + NADPH + H(+) [RHEA:18561]
  5alpha-cholest-8,14-dien-3beta-ol + NADPH + H(+) = 5alpha-cholest-8-en-3beta-ol + NADP(+) [RHEA:46456]
  4,4-dimethyl-8,14-cholestadien-3beta-ol + NADPH + H(+) = 4,4-dimethyl-5alpha-cholest-8-en-3beta-ol + NADP(+) [RHEA:46812]
Member: Delta(14)-sterol reductase (EC 1.3.1.70). Genes: LBR (A0A8D2JHP6)
  4,4-dimethyl-5alpha-cholesta-8,24-dien-3beta-ol + NADP(+) = 4,4-dimethyl-5alpha-cholesta-8,14,24-trien-3beta-ol + NADPH + H(+) [RHEA:18561]
  4,4-dimethyl-8,14-cholestadien-3beta-ol + NADPH + H(+) = 4,4-dimethyl-5alpha-cholest-8-en-3beta-ol + NADP(+) [RHEA:46812]
  5alpha-cholest-8,14-dien-3beta-ol + NADPH + H(+) = 5alpha-cholest-8-en-3beta-ol + NADP(+) [RHEA:46456]
Member: diphosphomevalonate decarboxylase (EC 4.1.1.33). Genes: MVD (A0A8D2JS28)
  (R)-5-diphosphomevalonate + ATP = isopentenyl diphosphate + ADP + CO2 + phosphate [RHEA:23732]
Member: 7-dehydrocholesterol reductase (EC 1.3.1.21); cholesterol-5,6-oxide hydrolase (EC 3.3.2.11). Genes: DHCR7 (A0A8D2DKW2)
  cholesterol + NADP(+) = 7-dehydrocholesterol + NADPH + H(+) [RHEA:23984]
  7-dehydrodesmosterol + NADPH + H(+) = desmosterol + NADP(+) [RHEA:46740]
  5,6alpha-epoxy-5alpha-cholestan-3beta-ol + H2O = 5alpha-cholestane-3beta,5,6beta-triol [RHEA:11964]
  5,6beta-epoxy-5beta-cholestan-3beta-ol + H2O = 5alpha-cholestane-3beta,5,6beta-triol [RHEA:15113]
Member: Delta(14)-sterol reductase (EC 1.3.1.70). Genes: ENSSVLG00005011563.1 (A0A8D2JEM6)
  5alpha-cholest-8,14-dien-3beta-ol + NADPH + H(+) = 5alpha-cholest-8-en-3beta-ol + NADP(+) [RHEA:46456]
  4,4-dimethyl-5alpha-cholesta-8,24-dien-3beta-ol + NADP(+) = 4,4-dimethyl-5alpha-cholesta-8,14,24-trien-3beta-ol + NADPH + H(+) [RHEA:18561]
  4,4-dimethyl-8,14-cholestadien-3beta-ol + NADPH + H(+) = 4,4-dimethyl-5alpha-cholest-8-en-3beta-ol + NADP(+) [RHEA:46812]
Member: Delta(14)-sterol reductase (EC 1.3.1.70). Genes: ENSSVLG00005012121.1 (A0A8D2CUX2)
  5alpha-cholest-8,14-dien-3beta-ol + NADPH + H(+) = 5alpha-cholest-8-en-3beta-ol + NADP(+) [RHEA:46456]
  4,4-dimethyl-8,14-cholestadien-3beta-ol + NADPH + H(+) = 4,4-dimethyl-5alpha-cholest-8-en-3beta-ol + NADP(+) [RHEA:46812]
  4,4-dimethyl-5alpha-cholesta-8,24-dien-3beta-ol + NADP(+) = 4,4-dimethyl-5alpha-cholesta-8,14,24-trien-3beta-ol + NADPH + H(+) [RHEA:18561]

Pathway: cholesterol biosynthesis (steroid biosynthesis) in Sciurus vulgaris.
